EMBL GEMs Lamprocystis purpurea DSM 4197: Tyrosine, Tryptophan, and Phenylalanine Metabolism
Organism: Lamprocystis purpurea DSM 4197
23 reactions and 27 genes.
The model file names no subsystems; reactions are grouped by the subsystem or pathway that their identifiers have in BiGG, VMH, KEGG or MetaCyc, so a group may be only a fragment of its pathway.

1. 3-deoxy-D-arabino-heptulosonate 7-phosphate synthetase, EC 2.5.1.54
   D-Erythrose 4-phosphate + H2O + Phosphoenolpyruvate → 2-Dehydro-3-deoxy-D-arabino-heptonate 7-phosphate + Phosphate  (cytosol)
   Genes: WP_020506849.1 or WP_020508029.1

2. 3-dehydroquinate synthase, EC 4.2.3.4
   2-Dehydro-3-deoxy-D-arabino-heptonate 7-phosphate → 3-Dehydroquinate + Phosphate  (cytosol)
   Genes: WP_020502845.1

3. 3-dehydroquinate dehydratase, irreversible, EC 4.2.1.10
   3-Dehydroquinate → 3-Dehydroshikimate + H2O  (cytosol)
   Genes: WP_020506415.1

4. Shikimate dehydrogenase, EC 1.1.1.282
   3-Dehydroshikimate + H+ + NADPH ⇌ NADP+ + Shikimate  (cytosol)
   Genes: WP_020504174.1 or WP_020508448.1

5. Shikimate kinase, EC 2.7.1.71
   ATP + Shikimate → ADP + H+ + Shikimate 5-phosphate  (cytosol)
   Genes: WP_026199074.1

6. 3-phosphoshikimate 1-carboxyvinyltransferase, EC 2.5.1.19
   Phosphoenolpyruvate + Shikimate 5-phosphate ⇌ 5-O-(1-Carboxyvinyl)-3-phosphoshikimate + Phosphate  (cytosol)
   Genes: WP_051088808.1

7. Chorismate synthase, EC 4.2.3.5
   5-O-(1-Carboxyvinyl)-3-phosphoshikimate → Chorismate + Phosphate  (cytosol)
   Genes: WP_020508469.1

8. Anthranilate synthase, EC 4.1.3.27
   Chorismate + L-Glutamine → Anthranilate + L-Glutamate + H+ + Pyruvate  (cytosol)
   Genes: WP_020505959.1 or (WP_020503013.1 and WP_020507300.1)

9. Anthranilate phosphoribosyltransferase, EC 2.4.2.18
   Anthranilate + 5-Phospho-alpha-D-ribose 1-diphosphate → Diphosphate + N-(5-Phospho-D-ribosyl)anthranilate  (cytosol)
   Genes: WP_020503012.1 or WP_020505959.1

10. Phosphoribosylanthranilate isomerase (irreversible), EC 5.3.1.24
   N-(5-Phospho-D-ribosyl)anthranilate → 1-(2-Carboxyphenylamino)-1-deoxy-D-ribulose 5-phosphate  (cytosol)
   Genes: WP_020505613.1

11. Indole-3-glycerol-phosphate synthase, EC 4.1.1.48
   1-(2-Carboxyphenylamino)-1-deoxy-D-ribulose 5-phosphate + H+ → C'-(3-Indolyl)-glycerol 3-phosphate + CO2 + H2O  (cytosol)
   Genes: WP_020503011.1

12. Tryptophan synthase (indoleglycerol phosphate), EC 4.2.1.20
   C'-(3-Indolyl)-glycerol 3-phosphate + L-Serine → Glyceraldehyde 3-phosphate + H2O + L-Tryptophan  (cytosol)
   Genes: (WP_020504142.1 and WP_020505611.1) or (WP_020505611.1 and WP_020505612.1)

13. Tryptophan synthase (indoleglycerol phosphate), EC 4.2.1.20
   C'-(3-Indolyl)-glycerol 3-phosphate → Glyceraldehyde 3-phosphate + Indole  (cytosol)
   Genes: WP_020505611.1

14. Tryptophan synthase (indole), EC 4.2.1.20
   Indole + L-Serine → H2O + L-Tryptophan  (cytosol)
   Genes: WP_020505612.1

15. Phenylalanine transaminase, EC 2.6.1.9
   2-Oxoglutarate + L-Phenylalanine ⇌ L-Glutamate + Phenylpyruvate  (cytosol)
   Genes: WP_020503033.1 or WP_020503405.1 or WP_020507682.1 or WP_020508012.1

16. Tyrosine transaminase, EC 2.6.1.1, 2.6.1.5, 2.6.1.57
   2-Oxoglutarate + L-Tyrosine ⇌ 3-(4-Hydroxyphenyl)pyruvate + L-Glutamate  (cytosol)
   Genes: WP_020503033.1 or WP_020503405.1 or WP_020508012.1

17. Indolepyruvate ferredoxin oxidoreductase (hydroxyphenylpyvurate)
   3-(4-Hydroxyphenyl)pyruvate + CoA + Ferredoxin (oxidized form 4:2) ⇌ CO2 + H+ + 4 Hydroxyphenylacetyl CoA C29H42N7O18P3S + Ferredoxin (reduced form 4:2)  (cytosol)
   Genes: WP_020506293.1 and WP_020506294.1

18. Indolepyruvate ferredoxin oxidoreductase (phenylpyvurate)
   CoA + Phenylpyruvate + Ferredoxin (oxidized form 4:2) ⇌ CO2 + H+ + Phenylacetyl-CoA + Ferredoxin (reduced form 4:2)  (cytosol)
   Genes: WP_020506293.1 and WP_020506294.1

19. Indolepyruvate ferredoxin oxidoreductase
   CoA + Indolepyruvate + Ferredoxin (oxidized form 4:2) ⇌ CO2 + H+ + Ferredoxin (reduced form 4:2) + S-2-(indol-3-yl)acetyl-CoA  (cytosol)
   Genes: WP_020506293.1 and WP_020506294.1

20. Chorismate mutase, EC 5.4.99.5
   Chorismate → Prephenate  (cytosol)
   Genes: WP_020508013.1

21. Prephenate dehydrogenase, EC 1.3.1.12
   NAD+ + Prephenate → 3-(4-Hydroxyphenyl)pyruvate + CO2 + NADH  (cytosol)
   Genes: WP_020508011.1 or WP_051088808.1

22. Prephenate dehydratase, EC 4.2.1.91
   H+ + Prephenate → CO2 + H2O + Phenylpyruvate  (cytosol)
   Genes: WP_020508013.1

23. Indole 3 pyruvate decarboxylase, EC 4.1.1.74
   H+ + Indolepyruvate ⇌ CO2 + Indole 3 acetaldehyde  (cytosol)
   Genes: WP_020503815.1

Genes: WP_020503012.1, WP_020505959.1, WP_020503013.1, WP_020507300.1, WP_020508013.1, WP_020508469.1, WP_020506849.1, WP_020508029.1, WP_020502845.1, WP_020506415.1, WP_020503011.1, WP_020503815.1, WP_020506293.1, WP_020506294.1, WP_020503033.1, WP_020503405.1, WP_020507682.1, WP_020508012.1, WP_020508011.1, WP_051088808.1, WP_020505613.1, WP_020504174.1, WP_020508448.1, WP_026199074.1, WP_020504142.1, WP_020505611.1, WP_020505612.1